Organism: Novosphingobium malaysiense. Proteins placed by automatic annotation (unreviewed entries).

Member: phosphogluconate dehydratase (EC 4.2.1.12). Genes: edd (LK12_15100, A0A0B1ZNB4)
  6-phospho-D-gluconate = 2-dehydro-3-deoxy-6-phospho-D-gluconate + H2O [RHEA:17277]

Pathway: Entner-Doudoroff pathway (carbohydrate metabolism) in Novosphingobium malaysiense.
